Heme A biosynthesis in Jejuia pallidilutea

Class: Porphyrin-containing compound metabolism. Proteins placed by automatic annotation (unreviewed entries).

Sub-pathway: heme A from heme O
Step 1 of 1: heme a synthase (EC 1.17.99.9). Genes: ctaA (JCM19538_1320, A0A090W5E1)
  Fe(II)-heme o + 2 A + H2O = Fe(II)-heme a + 2 AH2 [RHEA:63388]
